Pathway: Glyoxylate and dicarboxylate metabolism - Capnocytophaga ochracea
KEGG pathway coc00630
Organism: Capnocytophaga ochracea (Prokaryotes > Bacteria > Bacteroidota > Capnocytophaga)
The steps and any description are KEGG's general ones. This genome's genes are matched to them by orthology.
Only part of this genome's gene assignments is listed here.
Class: Metabolism > Carbohydrate metabolism

[Glyoxylate cycle (module M00012, partly present)]
1) Acetyl-CoA + Oxaloacetate <=> Citrate. Citrate + CoA <=> Acetyl-CoA + H2O + Oxaloacetate (R00351, EC 2.3.3.1). Catalysed by citrate synthase: Coch_0969.
2) Citrate <=> cis-Aconitate. Citrate <=> cis-Aconitate + H2O (R01325, EC 4.2.1.3). Catalysed by aconitate hydratase A / 2-methylisocitrate dehydratase: Coch_0971.
3) cis-Aconitate <=> Isocitrate. Isocitrate <=> cis-Aconitate + H2O (R01900, EC 4.2.1.3). Catalysed by aconitate hydratase A / 2-methylisocitrate dehydratase: Coch_0971.
4) Isocitrate => Glyoxylate. Reaction R00479.
5) Acetyl-CoA + Glyoxylate => (S)-Malate. Reaction R00472 or R00473 then R10612.
6) (S)-Malate <=> Oxaloacetate. (S)-Malate + NAD+ <=> Oxaloacetate + NADH + H+ (R00342, EC 1.1.1.37). Catalysed by malate dehydrogenase: Coch_1689.

[Further reactions]
- (R)-Methylmalonyl-CoA <=> Succinyl-CoA (R00833, EC 5.4.99.2). Catalysed by methylmalonyl-CoA mutase: Coch_1803.
- Glycine => L-Serine. 5,10-Methylenetetrahydrofolate + Glycine + H2O <=> Tetrahydrofolate + L-Serine (R00945, EC 2.1.2.1). Catalysed by glycine hydroxymethyltransferase: Coch_1617.
- Hydroxypyruvate => D-Glycerate. D-Glycerate + NAD+ <=> Hydroxypyruvate + NADH + H+ (R01388, EC 1.1.1.29). Catalysed by glycerate dehydrogenase: Coch_1961.
- Glycine => Ammonia. Glycine + Tetrahydrofolate + NAD+ <=> 5,10-Methylenetetrahydrofolate + Ammonia + CO2 + NADH + H+ (R01221, EC 1.4.1.27). Catalysed by dihydrolipoyl dehydrogenase: Coch_2155, Coch_2179; glycine cleavage system H protein: Coch_0187.
- Glycolate <=> Glyoxylate. Glycolate + NAD+ <=> Glyoxylate + NADH + H+ (R00717, EC 1.1.1.29). Catalysed by glycerate dehydrogenase: Coch_1961.
- L-Glutamate => L-Glutamine. ATP + L-Glutamate + Ammonia <=> ADP + Orthophosphate + L-Glutamine (R00253, EC 6.3.1.2). Catalysed by glutamine synthetase: Coch_0960.
